Organism: Microvirga lupini. Proteins placed by automatic annotation (unreviewed entries).

Member: UDP-glucose 4-epimerase (EC 5.1.3.2). Genes: FHR70_001532 (A0A7W4VJS6), FHR70_004547 (A0A7W4VR08)
  UDP-alpha-D-glucose = UDP-alpha-D-galactose [RHEA:22168]

Pathway: galactose metabolism (carbohydrate metabolism) in Microvirga lupini.
